Tetrahydrofolate interconversion in Tsukamurella tyrosinosolvens

Class: One-carbon metabolism. Proteins placed by automatic annotation (unreviewed entries).

Member: glycine hydroxymethyltransferase (EC 2.1.2.1). Genes: glyA (SAMN04489793_1401, A0A1H4PCB9)
  (6R)-5,10-methylene-5,6,7,8-tetrahydrofolate + glycine + H2O = (6S)-5,6,7,8-tetrahydrofolate + L-serine [RHEA:15481]
Member: methylenetetrahydrofolate reductase (NADH) (EC 1.5.1.54); methylenetetrahydrofolate reductase [NAD(P)H] (EC 1.5.1.20). Genes: SAMN04489793_3819 (A0A1H4XIV2)
  (6S)-5-methyl-5,6,7,8-tetrahydrofolate + NAD(+) = (6R)-5,10-methylene-5,6,7,8-tetrahydrofolate + NADH + H(+) [RHEA:19821]
Member: methenyltetrahydrofolate cyclohydrolase (EC 3.5.4.9); methylenetetrahydrofolate dehydrogenase (NADP(+)) (EC 1.5.1.5). Genes: folD (SAMN04489793_4529, A0A1H4ZG80)
  (6R)-5,10-methenyltetrahydrofolate + H2O = (6R)-10-formyltetrahydrofolate + H(+) [RHEA:23700]
  (6R)-5,10-methylene-5,6,7,8-tetrahydrofolate + NADP(+) = (6R)-5,10-methenyltetrahydrofolate + NADPH [RHEA:22812]
